Organism: Homo sapiens

Components:
- ZNF28 (Zinc finger protein 28, UniProt P17035)
- ZNF7 (Zinc finger protein 7, UniProt P17097)
- MAPK6 (Mitogen-activated protein kinase 6, UniProt Q16659)
- ZNF468 (Zinc finger protein 468, UniProt Q5VIY5)
- MAPKAPK5 (MAP kinase-activated protein kinase 5, UniProt Q8IW41)

hu.MAP: huMAP3_04319.1
Evidence: machine learning method evidence used in automatic assertion (ECO:0008004)

Complex: Predicted complex MAPK6-MAPKAPK5-ZNF28-ZNF468 and others
Complex Portal accession: CPX-20430